EMBL GEMs Oligotropha carboxidovorans OM5: Membrane Metabolism
Organism: Oligotropha carboxidovorans OM5
10 reactions and 1 gene.
The model file names no subsystems; reactions are grouped by the subsystem or pathway that their identifiers have in BiGG, VMH, KEGG or MetaCyc, so a group may be only a fragment of its pathway.

- 3 H+ + (S)-Methylmalonyl-CoA + 2 NADPH + Arachidic acid -> CO2 + CoA + H2O + 2 NADP+ + Methyl behenic acid in the cytosol. FASm220, encoded by WP_012564074.1.
- 3 H+ + (S)-Methylmalonyl-CoA + 2 NADPH + Methyl behenic acid -> CO2 + CoA + H2O + 2 NADP+ + Dimethyl lignoceric acid in the cytosol. FASm240, encoded by WP_012564074.1.
- 3 H+ + (S)-Methylmalonyl-CoA + 2 NADPH + Dimethyl lignoceric acid -> CO2 + CoA + H2O + 2 NADP+ + Tri-methyl hexacosanoate in the cytosol. FASm260, encoded by WP_012564074.1.
- 3 H+ + (S)-Methylmalonyl-CoA + 2 NADPH + Tri-methyl hexacosanoate -> CO2 + CoA + H2O + 2 NADP+ + Tetra-methyl octacosanoate in the cytosol. FASm280, encoded by WP_012564074.1.
- 2 H+ + 2 Tetra-methyl octacosanoate + Phthiocerol A -> 2 H2O + Phthiocerol dimycocerosate A (Mtb) in the cytosol. PDIMAS, no gene assigned.
- 5 L Glutamyl L alanine -> L-Alanine + 5-Oxoproline in the cytosol. GGLUCT2, no gene assigned.
- 14 H+ + 2 Malonyl-CoA + 2 (S)-Methylmalonyl-CoA + 10 NADPH + Eicosanoyl-ACP (n-C20:0) -> 2 CO2 + 4 CoA + 5 H2O + 10 NADP+ + Phthiocerol precursor bound ACP in the cytosol. PREPTHS, no gene assigned.
- H2O + Phthiocerol precursor bound ACP -> Acyl carrier protein + H+ + Phthiocerol precursor in the cytosol. PREPHACPH, no gene assigned.
- H+ + Phthiocerol precursor -> CO2 + Phthiodolone in the cytosol. PHTHDLS, no gene assigned.
- S-Adenosyl-L-methionine + NADPH + Phthiodolone -> S-Adenosyl-L-homocysteine + NADP+ + Phthiocerol A in the cytosol. PHTHS, no gene assigned.